Fatty acid biosynthesis in Dehalogenimonas formicexedens

Class: Lipid metabolism. Proteins placed by automatic annotation (unreviewed entries).

Member: 3-oxoacyl-[acyl-carrier-protein] reductase (EC 1.1.1.100). Genes: fabG (Dform_01342, A0A1P8F862)
  a (3R)-hydroxyacyl-[ACP] + NADP(+) = a 3-oxoacyl-[ACP] + NADPH + H(+) [RHEA:17397]
Member: beta-ketoacyl-[acyl-carrier-protein] synthase I (EC 2.3.1.41); beta-ketoacyl-[acyl-carrier-protein] synthase II (EC 2.3.1.179). Genes: fabF (Dform_00766, A0A1P8F6R0)
  a fatty acyl-[ACP] + malonyl-[ACP] + H(+) = a 3-oxoacyl-[ACP] + holo-[ACP] + CO2 [RHEA:22836]
  (9Z)-hexadecenoyl-[ACP] + malonyl-[ACP] + H(+) = 3-oxo-(11Z)-octadecenoyl-[ACP] + holo-[ACP] + CO2 [RHEA:55040]
Other members. Genes: acpP (Dform_01344, A0A1P8F892)
